Organism: Pseudomonas kielensis. Proteins placed by automatic annotation (unreviewed entries).

Sub-pathway: dUMP from dCTP (dUTP route)
Step 1 of 2: dCTP deaminase (EC 3.5.4.13). Genes: dcd (H7995_09935, A0A7X1GET5)
  dCTP + H2O + H(+) = dUTP + NH4(+) [RHEA:22680]
Step 2 of 2: dUTP diphosphatase (EC 3.6.1.23). Genes: dut (H7995_12300, A0A7X1KY45)
  dUTP + H2O = dUMP + diphosphate + H(+) [RHEA:10248]

Pathway: dUMP biosynthesis (pyrimidine metabolism) in Pseudomonas kielensis.
